# Multi-process regulation > Rop-GTPase regulatory system > guanine nucleotide dissociation inhibitor (RopGDI)

Organism: Durio zibethinus
Source: MapMan bin assignment (PLAZA 5.0)

Genes assigned to this bin (11):
- Duzib133G0407
- Duzib268G0182
- Duzib138G0717
- Duzib133G0804
- Duzib138G0911
- Duzib235G0566
- Duzib192G0169
- Duzib151G0827
- Duzib211G0309
- Duzib160G0791
- Duzib138G0435

Identifier: 27.4.4
Parent bin: Multi-process regulation > Rop-GTPase regulatory system
